One subsystem of EMBL GEMs Owenweeksia hongkongensis DSM 17368, a genome-scale metabolic model of Owenweeksia hongkongensis DSM 17368: 13 reactions and 5 genes.
The model file names no subsystems; reactions are grouped by the subsystem or pathway that their identifiers have in BiGG, VMH, KEGG or MetaCyc, so a group may be only a fragment of its pathway.

1. 4-Hydroxybenzoate transport (extracellular)
   4-Hydroxybenzoate [extracellular space] <=> 4-Hydroxybenzoate [periplasm]
   Genes: WP_014200759.1 or WP_014200770.1

2. Arsenate transporter (extracellular to periplasm)
   Arsenate [extracellular space] <=> Arsenate [periplasm]
   Genes: WP_014200759.1 or WP_014200770.1

3. Fe-enterobactin transport via ton system (extracellular)
   Fe-enterobactin [extracellular space] + H+ [periplasm] => H+ [cytosol] + Fe-enterobactin [periplasm]

4. Guanine transport via diffusion (extracellular to periplasm)
   Guanine [extracellular space] <=> Guanine [periplasm]
   Genes: WP_014200759.1 or WP_014200770.1

5. Isobutyrate transport via diffusion (extracellular to periplasm)
   Isobutyrate [extracellular space] <=> Isobutyrate [periplasm]
   Genes: WP_014200759.1 or WP_014200770.1

6. KDO(2)-lipid IV A transport via vector (periplasm to extracellular)
   KDO(2)-lipid IV(A) [periplasm] => KDO(2)-lipid IV(A) [extracellular space]

7. Oxalate:Formate antiporter (extracellular to periplasm)
   Oxalate [extracellular space] <=> Oxalate [periplasm]
   Genes: WP_014200759.1 or WP_014200770.1

8. Salmochelin S4 Fe III transport via ton system extracellular
   H+ [periplasm] + Salmochelin-S4-Fe-III [extracellular space] => H+ [cytosol] + Salmochelin-S4-Fe-III [periplasm]

9. Toluene  outer membrane porin transport
   Toluene [extracellular space] <=> Toluene [periplasm]
   Genes: WP_014200759.1 or WP_014200770.1

10. Novobiocin transport via diffusion (extracellular to periplasm)
   Novobiocin [extracellular space] <=> Novobiocin [periplasm]
   Genes: none (spontaneous)

11. Novobiocin transport via TolC system
   H+ [periplasm] + Novobiocin [periplasm] => H+ [cytosol] + Novobiocin [extracellular space]
   Genes: WP_014200495.1 and WP_014202452.1 and WP_014202816.1

12. Rifampin transport via diffusion (extracellular to periplasm)
   Rifampin [extracellular space] <=> Rifampin [periplasm]
   Genes: none (spontaneous)

13. Rifampin transport via TolC system
   H+ [periplasm] + Rifampin [periplasm] => H+ [cytosol] + Rifampin [extracellular space]
   Genes: WP_014200495.1 and WP_014202452.1 and WP_014202816.1

Genes: WP_014200759.1, WP_014200770.1, WP_014200495.1, WP_014202452.1, WP_014202816.1

Subsystem: Transport, Outer Membrane